Organism: Secale cereale
Source: MapMan bin assignment (PLAZA 5.0)

Genes assigned to this bin (2):
- GWHGASIY016797
- GWHGASIY035211

MapMan bin: Vesicle trafficking > post-Golgi trafficking > target membrane fusion > membrane fusion complexes > R-type SNARE longin components > YKT6-group component
Identifier: 22.3.5.1.5.2
Parent bin: Vesicle trafficking > post-Golgi trafficking > target membrane fusion > membrane fusion complexes > R-type SNARE longin components
